# Predicted complex KMT2D-MTIF3-PAGR1-PAXIP1 and others
Organism: Homo sapiens
Complex Portal accession: CPX-16822

Components:
1. UTY (Histone demethylase UTY, UniProt O14607)
2. KMT2D (Histone-lysine N-methyltransferase 2D, UniProt O14686)
3. PAXIP1 (PAX-interacting protein 1, UniProt Q6ZW49)
4. PAGR1 (PAXIP1-associated glutamate-rich protein 1, UniProt Q9BTK6)
5. MTIF3 (Translation initiation factor IF-3, mitochondrial, UniProt Q9H2K0)

hu.MAP: huMAP3_14367.1
Evidence: machine learning method evidence used in automatic assertion (ECO:0008004)